16S rRNA modification in Anaerolineaceae bacterium oral taxon 439 W11661

Genome GCA_001717545.1 (Chloroflexota); 10 of 16 orthologous groups present.

- RsmA, 16S rRNA A1518 and A1519 N6-dimethyltransferase RsmA/KsgA/DIM1 (COG0030; EC 2.1.1.182): BEQ56_01185 (AOH42214.1, 285 aa), BEQ56_04595 (AOH42817.1, 569 aa)
  adenosine(1518)/adenosine(1519) in 16S rRNA + 4 S-adenosyl-L-methionine = N(6)-dimethyladenosine(1518)/N(6)-dimethyladenosine(1519) in 16S rRNA + 4 S-adenosyl-L-homocysteine + 4 H(+)
- RsmB, 16S rRNA C967 or C1407 C5-methylase, RsmB/RsmF family (COG0144; EC 2.1.1.176): BEQ56_02145 (AOH42386.1, 493 aa)
  cytidine(967) in 16S rRNA + S-adenosyl-L-methionine = 5-methylcytidine(967) in 16S rRNA + S-adenosyl-L-homocysteine + H(+)
- RsmD, 16S rRNA G966 N2-methylase RsmD (COG0742; EC 2.1.1.171): BEQ56_12920 (AOH44288.1, 205 aa)
  guanosine(966) in 16S rRNA + S-adenosyl-L-methionine = N(2)-methylguanosine(966) in 16S rRNA + S-adenosyl-L-homocysteine + H(+)
- RsmE, 16S rRNA U1498 N3-methylase RsmE (COG1385; EC 2.1.1.193): BEQ56_04440 (AOH42789.1, 265 aa)
  uridine(1498) in 16S rRNA + S-adenosyl-L-methionine = N(3)-methyluridine(1498) in 16S rRNA + S-adenosyl-L-homocysteine + H(+)
- RsmG, 16S rRNA G527 N7-methylase RsmG (COG0357; EC 2.1.1.170): BEQ56_09750 (AOH44494.1, 240 aa)
  guanosine(527) in 16S rRNA + S-adenosyl-L-methionine = N(7)-methylguanosine(527) in 16S rRNA + S-adenosyl-L-homocysteine
- RmsH, 16S rRNA C1402 N4-methylase RsmH (COG0275; EC 2.1.1.199): BEQ56_10835 (AOH43925.1, 315 aa)
  cytidine(1402) in 16S rRNA + S-adenosyl-L-methionine = N(4)-methylcytidine(1402) in 16S rRNA + S-adenosyl-L-homocysteine + H(+)
- RsmI, 16S rRNA C1402 (ribose-2'-O) methylase RsmI (COG0313; EC 2.1.1.198): BEQ56_04435 (AOH42788.1, 264 aa), BEQ56_07455 (AOH44454.1, 218 aa)
  cytidine(1402) in 16S rRNA + S-adenosyl-L-methionine = 2'-O-methylcytidine(1402) in 16S rRNA + S-adenosyl-L-homocysteine + H(+)
- RimM, 16S rRNA maturation factor RimM (COG0806): BEQ56_06610 (AOH44441.1, 171 aa)
- RsuA, 16S rRNA U516 or 23S rRNA U2605 pseudouridylate synthase RsuA (COG1187; EC 5.4.99.19): BEQ56_12955 (AOH44294.1, 512 aa)
  uridine(516) in 16S rRNA = pseudouridine(516) in 16S rRNA
- YbeY, 16S rRNA maturation RNase YbeY (COG0319): BEQ56_10195 (AOH43814.1, 161 aa)
Not found in this genome: RsmC (COG2813), IMP4 (COG2136), Nop10 (COG2260), Tsr3 (COG2042), GAR1 (COG3277), RlmE (COG0293)
